EMBL GEMs Carnimonas nigrificans ATCC BAA 78: genome-scale metabolic model of Carnimonas nigrificans ATCC BAA 78
Built automatically with CarveMe from the RefSeq genome (Machado et al. 2018, PMID 30192979).

The model has 1750 reactions, 1284 metabolites and 821 genes. Metabolites by compartment: cytosol 859, periplasm 241, extracellular space 184.
The model file names no subsystems; reactions are grouped by the subsystem or pathway that their identifiers have in BiGG, VMH, KEGG or MetaCyc, so a group may be only a fragment of its pathway.

Subsystems (reactions, genes):
- Exchange and demand reactions: 187, 0
- Transport, Inner Membrane: 163, 90
- Glycerophospholipid metabolism: 150, 14
- Cofactor and Prosthetic Group Biosynthesis: 134, 114
- Cell Envelope Biosynthesis: 107, 38
- Transport: 85, 68
- Transport, Outer Membrane Porin: 85, 6
- Alternate Carbon Metabolism: 79, 66
- Nucleotide Salvage Pathway: 71, 40
- Lipopolysaccharide Biosynthesis / Recycling: 50, 23
- Transport, extracellular: 45, 26
- Arginine and proline metabolism: 34, 30
- Murein Recycling: 32, 19
- Inorganic Ion Transport and Metabolism: 31, 29
- Transport, Outer Membrane: 22, 11
- Purine and Pyrimidine Biosynthesis: 22, 21
- Oxidative Phosphorylation: 22, 49
- Tyrosine, Tryptophan, and Phenylalanine Metabolism: 19, 22
- Membrane Lipid Metabolism: 18, 12
- Glycolysis / Gluconeogenesis: 18, 22
- Methionine Metabolism: 17, 13
- Lysine metabolism: 16, 8
- Valine, leucine, and isoleucine metabolism: 15, 11
- Cysteine Metabolism: 13, 19
- Citric Acid Cycle: 12, 15
- Carbohydrates and related molecules: 12, 4
- Threonine and Lysine Metabolism: 12, 18
- Murein Biosynthesis: 12, 7
- Folate Metabolism: 11, 9
- PHAs Metabolism: 10, 1
- Membrane Metabolism: 10, 1
- Reactions with no subsystem: 10, 8
- Histidine metabolism: 10, 14
- Pentose phosphate pathway: 10, 10
- Glycine and Serine Metabolism: 9, 12
- Phosphate and sulfur: 8, 3
- 4 hydroxyphenylacetate catabolism: 7, 4
- Pyruvate metabolism: 7, 7
- Alanine and Aspartate Metabolism: 7, 10
- Methylglyoxal Metabolism: 7, 10
- Aromatic Compounds Degradation, B Ketoadipate pathway: 6, 7
- Sterol Biosynthesis: 6, 2
- Fatty acid activation: 6, 1
- Vitamins and Cofactor Biosynthesis: 5, 3
- Nitrogen metabolism: 5, 4
- Butanoate metabolism: 4, 4
- Sulfur metabolism: 4, 2
- Amino Acid Metabolism: 4, 6
- Galactose metabolism: 4, 1
- Glycine, serine, alanine, and threonine metabolism: 4, 3
- Anaplerotic Reactions: 4, 5
- Glycolysis: 3, 4
- Aromatic Acid Breakdown: 3, 3
- Tyrosine metabolism: 3, 2
- Glycerolipid metabolism: 3, 5
- Nucleotides: 3, 3
- Folate biosynthesis: 3, 2
- Membrane bioenergetics: 3, 1
- Central Metabolism: 3, 6
- Glutamate metabolism: 3, 5
- Glyoxylate and dicarboxylate metabolism: 3, 4
- Glyoxylate Metabolism: 3, 4
- NAD Metabolism: 3, 1
- TCA cycle: 2, 3
- Glycine, serine and threonine metabolism: 2, 3
- Alternate Carbon and Nitrogen source, Amines and Polyamines Metabolism: 2, 3
- Starch and sucrose metabolism: 2, 3
- Other Amino Acid Metabolism: 2, 3
- Amino acids and related molecules: 2, 2
- Secondary transporters: 2, 0
- Purine metabolism: 2, 1
- Riboflavin metabolism: 2, 3
- Fatty Acid Metabolism: 2, 0
- Putative Transporters: 2, 1
- Glucan Metabolism: 2, 1
- Glutathione metabolism: 2, 2
- Biomass and maintenance functions: 2, 3
- Gluconeogenesis: 2, 2
- Respiration: 2, 2
- Pentose and glucuronate interconversions: 2, 1
- Xylan Metabolism: 2, 1
- Benzoate degradation: 1, 1
- Urea cycle and metabolism of amino groups: 1, 1
- Carbohydrate Metabolism: 1, 1
- Alternate Carbon, Butanediol Metabolism: 1, 4
- IMP Biosynthesis: 1, 2
- Redox Metabolism: 1, 2
- Urea cycle/amino group metabolism: 1, 1
- Transport, ABC system: 1, 4
- Pyrimidine metabolism: 1, 1
- UTP/CTP de novo Synthesis: 1, 0
- Fatty Acid Degradation: 1, 1
- Methane metabolism: 1, 2
- Energy Metabolism: 1, 0
- Citrate cycle (TCA cycle): 1, 1
- Channel-type facilitator: 1, 4
- Laminarine Metabolism: 1, 1
- Inositol phosphate metabolism: 1, 0
- 1 2 Propanediol Catabolism: 1, 1
- Inositol Metabolism: 1, 1
- Respiratory chain: 1, 1
- Nicotinate and nicotinamide metabolism: 1, 1
- Other: 1, 0
- Arabinogalactan biosynthesis: 1, 1
- Propanoate metabolism: 1, 0
- Vitamin B6 metabolism: 1, 2
- Pyridoxine Metabolism: 1, 1
- ATP-driven transport: 1, 0
- Raffinose Metabolism: 1, 1
- Alternate Carbon source: 1, 1
- Fructose and mannose metabolism: 1, 1
- Cofactor Metabolism: 1, 0
- Glycogen and sucrose metabolism: 1, 0
- Oxidoreduction of electron transfer metabolites: 1, 1
- Cofactor and Prosthetic Group Metabolism: 1, 6
- Thiamine metabolism: 1, 1
- Tryptophan metabolism: 1, 3
- Nucleotides and nucleic acids: 1, 4

Biomass reaction Biomass reaction: 0.000215957 10-Formyltetrahydrofolate + 0.497466 L-Alanine + 0.000215957 S-Adenosyl-L-methionine + 0.286451 L-Arginine + 0.233442 L-Asparagine + 0.233442 L-Aspartate + 52.4155 ATP + 0.00504062 Calcium + 0.00504062 Chloride + 0.000557809 Coenzyme A + 9.68419e-05 Co2+ + 0.129292 CTP + 0.000686609 Cu2+ + 0.0886878 L-Cysteine + 0.0253397 DATP + 0.0261638 DCTP + 0.0261638 DGTP + 0.0253397 DTTP + 0.000215957 Flavin adenine dinucleotide oxidized + 0.00650293 Fe2+ + 0.00756142 Fe3+ + 0.254849 L-Glutamine + 0.254849 L-Glutamate + 0.59329 Glycine + 0.208303 GTP + 47.0666 H2O + 0.0917461 L-Histidine + 0.281354 L-Isoleucine + 0.189029 Potassium + 0.436303 L-Leucine + 0.332324 L-Lysine + 0.148832 L-Methionine + 0.00840103 Magnesium + 0.000215957 5,10-Methylenetetrahydrofolate + 0.000669178 Mn2+ + 9.68419e-05 Menaquinol 8 + 0.00177318 Nicotinamide adenine dinucleotide + 0.000432883 Nicotinamide adenine dinucleotide phosphate + 0.179414 L-Phenylalanine + 0.214074 L-Proline + 0.000215957 Pyridoxal 5'-phosphate + 0.000215957 Riboflavin + 0.208977 L-Serine + 0.004201 Sulfate + 0.000215957 5,6,7,8-Tetrahydrofolate + 0.000215957 Thiamine diphosphate + 0.245675 L-Threonine + 0.0550478 L-Tryptophan + 0.133541 L-Tyrosine + 0.0968419 Undecaprenyl-diphospho-N-acetylmuramoyl-(N-acetylglucosamine)-L-ala-D-glu-meso-2,6-diaminopimeloyl-D-ala-D-ala + 0.139553 UTP + 0.409798 L-Valine + 0.000330231 Zinc => 52.2462 ADP + 52.2462 H+ + 52.242 Phosphate + 0.749462 Diphosphate